# Lipoic acid metabolism - Mycolicibacterium goodii
KEGG pathway mgo00785
Organism: Mycolicibacterium goodii (Prokaryotes > Bacteria > Actinomycetota > Mycolicibacterium)
Derived from the reference map by orthology, which does not show that the pathway is active here.
Class: Metabolism > Metabolism of cofactors and vitamins

Pyruvate oxidation, pyruvate => acetyl-CoA (module M00307, complete in this genome):
1) Pyruvate + Thiamin diphosphate => 2-(alpha-Hydroxyethyl)thiamine diphosphate. Pyruvate + Thiamin diphosphate <=> 2-(alpha-Hydroxyethyl)thiamine diphosphate + CO2 (R00014, EC 1.2.4.1). Catalysed by pyruvate dehydrogenase E1 component: AFA91_09385, AFA91_18490.
2) 2-(alpha-Hydroxyethyl)thiamine diphosphate + Enzyme N6-(lipoyl)lysine <=> [Dihydrolipoyllysine-residue acetyltransferase] S-acetyldihydrolipoyllysine + Thiamin diphosphate (R03270, EC 1.2.4.1). Catalysed by pyruvate dehydrogenase E1 component: AFA91_09385, AFA91_18490.
3) [Dihydrolipoyllysine-residue acetyltransferase] S-acetyldihydrolipoyllysine => Acetyl-CoA + Enzyme N6-(dihydrolipoyl)lysine. Acetyl-CoA + Enzyme N6-(dihydrolipoyl)lysine <=> CoA + [Dihydrolipoyllysine-residue acetyltransferase] S-acetyldihydrolipoyllysine (R02569, EC 2.3.1.12). Catalysed by pyruvate dehydrogenase E2 component (dihydrolipoyllysine-residue acetyltransferase): AFA91_13855, AFA91_18685.
- Alternative to steps 1-3: Pyruvate => Acetyl-CoA. Pyruvate + CoA + NAD+ <=> Acetyl-CoA + CO2 + NADH + H+ (R00209, EC 1.2.1.104). Catalysed by pyruvate dehydrogenase E1 component: AFA91_09385, AFA91_18490; dihydrolipoyl dehydrogenase: AFA91_00740; pyruvate dehydrogenase E2 component (dihydrolipoyllysine-residue acetyltransferase): AFA91_13855, AFA91_18685.
4) Enzyme N6-(dihydrolipoyl)lysine <=> Enzyme N6-(lipoyl)lysine. Enzyme N6-(dihydrolipoyl)lysine + NAD+ <=> Enzyme N6-(lipoyl)lysine + NADH + H+ (R07618, EC 1.8.1.4). Catalysed by dihydrolipoyl dehydrogenase: AFA91_00740.

Lipoic acid biosynthesis, plants and bacteria, octanoyl-ACP => dihydrolipoyl-E2/H (module M00881, complete in this genome):
1) Octanoyl-[acp] => [Lipoyl-carrier protein E2]-N6-octanoyl-L-lysine. Octanoyl-[acp] + Lipoyl-carrier protein E2 <=> [Lipoyl-carrier protein E2]-N6-octanoyl-L-lysine + Acyl-carrier protein (R12427, EC 2.3.1.181). Catalysed by lipoyl(octanoyl) transferase: AFA91_18675.
2) [Lipoyl-carrier protein E2]-N6-octanoyl-L-lysine => Enzyme N6-(dihydrolipoyl)lysine. [Lipoyl-carrier protein E2]-N6-octanoyl-L-lysine + [Fe-S] cluster scaffold protein carrying a [4Fe-4S]2+ cluster + 2 S-Adenosyl-L-methionine + 2 Reduced [2Fe-2S] ferredoxin + 8 H+ <=> Enzyme N6-(dihydrolipoyl)lysine + [Fe-S] cluster scaffold protein + 2 Hydrogen sulfide + 4 Fe2+ + 2 L-Methionine + 2 5'-Deoxyadenosine + 2 Oxidized [2Fe-2S] ferredoxin (R12423, EC 2.8.1.8). Catalysed by lipoyl synthase: AFA91_18670.
3) From the substrate of step 1: Octanoyl-[acp] => [Glycine cleavage system H]-N6-octanoyl-L-lysine. Octanoyl-[acp] + Glycine cleavage system H <=> [Glycine cleavage system H]-N6-octanoyl-L-lysine + Acyl-carrier protein (R12428, EC 2.3.1.181). Catalysed by lipoyl(octanoyl) transferase: AFA91_18675.
4) [Glycine cleavage system H]-N6-octanoyl-L-lysine => Dihydrolipoylprotein. [Glycine cleavage system H]-N6-octanoyl-L-lysine + [Fe-S] cluster scaffold protein carrying a [4Fe-4S]2+ cluster + 2 S-Adenosyl-L-methionine + 2 Reduced [2Fe-2S] ferredoxin + 8 H+ <=> Dihydrolipoylprotein + [Fe-S] cluster scaffold protein + 2 Hydrogen sulfide + 4 Fe2+ + 2 L-Methionine + 2 5'-Deoxyadenosine + 2 Oxidized [2Fe-2S] ferredoxin (R12424, EC 2.8.1.8). Catalysed by lipoyl synthase: AFA91_18670.

Glycine cleavage system (module M00621, complete in this genome):
1) Glycine + Lipoylprotein <=> [Protein]-S8-aminomethyldihydrolipoyllysine + CO2 (R03425, EC 1.4.4.2). Catalysed by glycine cleavage system P protein (glycine dehydrogenase): AFA91_21670.
2) [Protein]-S8-aminomethyldihydrolipoyllysine + Tetrahydrofolate <=> Dihydrolipoylprotein + 5,10-Methylenetetrahydrofolate + Ammonia (R04125, EC 2.1.2.10). Catalysed by glycine cleavage system T protein (aminomethyltransferase): AFA91_18710.
3) Dihydrolipoylprotein <=> Lipoylprotein. Dihydrolipoylprotein + NAD+ <=> Lipoylprotein + NADH + H+ (R03815, EC 1.8.1.4). Catalysed by dihydrolipoyl dehydrogenase: AFA91_00740.
4) From the substrate of step 2: Glycine + Tetrahydrofolate => Ammonia + 5,10-Methylenetetrahydrofolate. Glycine + Tetrahydrofolate + NAD+ <=> 5,10-Methylenetetrahydrofolate + Ammonia + CO2 + NADH + H+ (R01221, EC 1.4.1.27). Catalysed by glycine cleavage system P protein (glycine dehydrogenase): AFA91_21670; dihydrolipoyl dehydrogenase: AFA91_00740; glycine cleavage system T protein (aminomethyltransferase): AFA91_18710; glycine cleavage system H protein: AFA91_21645.

Further reactions:
- Links Enzyme N6-(dihydrolipoyl)lysine + 2-Methylpropanoyl-CoA and [Dihydrolipoyllysine-residue (2-methylpropanoyl)transferase] S-(2-methylpropanoyl)dihydrolipoyllysine. 2-Methylpropanoyl-CoA + Enzyme N6-(dihydrolipoyl)lysine <=> CoA + [Dihydrolipoyllysine-residue (2-methylpropanoyl)transferase] S-(2-methylpropanoyl)dihydrolipoyllysine (R02662, EC 2.3.1.168). Catalysed by 2-oxoisovalerate dehydrogenase E2 component (dihydrolipoyl transacylase): AFA91_16965.
- Links Enzyme N6-(dihydrolipoyl)lysine + (S)-2-Methylbutanoyl-CoA and [Dihydrolipoyllysine-residue (2-methylpropanoyl)transferase] S-(2-methylbutanoyl)dihydrolipoyllysine. (S)-2-Methylbutanoyl-CoA + Enzyme N6-(dihydrolipoyl)lysine <=> CoA + [Dihydrolipoyllysine-residue (2-methylpropanoyl)transferase] S-(2-methylbutanoyl)dihydrolipoyllysine (R03174, EC 2.3.1.168). Catalysed by 2-oxoisovalerate dehydrogenase E2 component (dihydrolipoyl transacylase): AFA91_16965.
- Links Enzyme N6-(dihydrolipoyl)lysine + 3-Methylbutanoyl-CoA and [Dihydrolipoyllysine-residue (2-methylpropanoyl)transferase] S-(3-methylbutanoyl)dihydrolipoyllysine. 3-Methylbutanoyl-CoA + Enzyme N6-(dihydrolipoyl)lysine <=> CoA + [Dihydrolipoyllysine-residue (2-methylpropanoyl)transferase] S-(3-methylbutanoyl)dihydrolipoyllysine (R04097, EC 2.3.1.168). Catalysed by 2-oxoisovalerate dehydrogenase E2 component (dihydrolipoyl transacylase): AFA91_16965.
- 2-Oxoglutarate + Thiamin diphosphate => 3-Carboxy-1-hydroxypropyl-ThPP. 2-Oxoglutarate + Thiamin diphosphate <=> 3-Carboxy-1-hydroxypropyl-ThPP + CO2 (R00621, EC 1.2.4.2). Catalysed by multifunctional 2-oxoglutarate metabolism enzyme: kgd (AFA91_15280).
- 3-Carboxy-1-hydroxypropyl-ThPP + Enzyme N6-(lipoyl)lysine <=> [Dihydrolipoyllysine-residue succinyltransferase] S-succinyldihydrolipoyllysine + Thiamin diphosphate (R03316, EC 1.2.4.2). Catalysed by multifunctional 2-oxoglutarate metabolism enzyme: kgd.
- Links Thiamin diphosphate + 3-Methyl-2-oxobutanoic acid and 2-Methyl-1-hydroxypropyl-ThPP. 3-Methyl-2-oxobutanoic acid + Thiamin diphosphate <=> 2-Methyl-1-hydroxypropyl-ThPP + CO2 (R07599, EC 1.2.4.4). Catalysed by 2-oxoisovalerate dehydrogenase E1 component subunit alpha: AFA91_16955; 2-oxoisovalerate dehydrogenase E1 component subunit beta: AFA91_16960; 2-oxoisovalerate dehydrogenase E1 component: AFA91_13850, AFA91_23140, AFA91_27160.
- Links 2-Methyl-1-hydroxypropyl-ThPP + Enzyme N6-(lipoyl)lysine and Thiamin diphosphate + [Dihydrolipoyllysine-residue (2-methylpropanoyl)transferase] S-(2-methylpropanoyl)dihydrolipoyllysine. 2-Methyl-1-hydroxypropyl-ThPP + Enzyme N6-(lipoyl)lysine <=> [Dihydrolipoyllysine-residue (2-methylpropanoyl)transferase] S-(2-methylpropanoyl)dihydrolipoyllysine + Thiamin diphosphate (R07600, EC 1.2.4.4). Catalysed by 2-oxoisovalerate dehydrogenase E1 component subunit alpha: AFA91_16955; 2-oxoisovalerate dehydrogenase E1 component subunit beta: AFA91_16960; 2-oxoisovalerate dehydrogenase E1 component: AFA91_13850, AFA91_23140, AFA91_27160.
- Links Thiamin diphosphate + 4-Methyl-2-oxopentanoate and 3-Methyl-1-hydroxybutyl-ThPP. 4-Methyl-2-oxopentanoate + Thiamin diphosphate <=> 3-Methyl-1-hydroxybutyl-ThPP + CO2 (R07601, EC 1.2.4.4). Catalysed by 2-oxoisovalerate dehydrogenase E1 component subunit alpha: AFA91_16955; 2-oxoisovalerate dehydrogenase E1 component subunit beta: AFA91_16960; 2-oxoisovalerate dehydrogenase E1 component: AFA91_13850, AFA91_23140, AFA91_27160.
- Links 3-Methyl-1-hydroxybutyl-ThPP + Enzyme N6-(lipoyl)lysine and Thiamin diphosphate + [Dihydrolipoyllysine-residue (2-methylpropanoyl)transferase] S-(3-methylbutanoyl)dihydrolipoyllysine. 3-Methyl-1-hydroxybutyl-ThPP + Enzyme N6-(lipoyl)lysine <=> [Dihydrolipoyllysine-residue (2-methylpropanoyl)transferase] S-(3-methylbutanoyl)dihydrolipoyllysine + Thiamin diphosphate (R07602, EC 1.2.4.4). Catalysed by 2-oxoisovalerate dehydrogenase E1 component subunit alpha: AFA91_16955; 2-oxoisovalerate dehydrogenase E1 component subunit beta: AFA91_16960; 2-oxoisovalerate dehydrogenase E1 component: AFA91_13850, AFA91_23140, AFA91_27160.
- Links Thiamin diphosphate + (S)-3-Methyl-2-oxopentanoic acid and 2-Methyl-1-hydroxybutyl-ThPP. (S)-3-Methyl-2-oxopentanoic acid + Thiamin diphosphate <=> 2-Methyl-1-hydroxybutyl-ThPP + CO2 (R07603, EC 1.2.4.4). Catalysed by 2-oxoisovalerate dehydrogenase E1 component subunit alpha: AFA91_16955; 2-oxoisovalerate dehydrogenase E1 component subunit beta: AFA91_16960; 2-oxoisovalerate dehydrogenase E1 component: AFA91_13850, AFA91_23140, AFA91_27160.
- Links 2-Methyl-1-hydroxybutyl-ThPP + Enzyme N6-(lipoyl)lysine and Thiamin diphosphate + [Dihydrolipoyllysine-residue (2-methylpropanoyl)transferase] S-(2-methylbutanoyl)dihydrolipoyllysine. 2-Methyl-1-hydroxybutyl-ThPP + Enzyme N6-(lipoyl)lysine <=> [Dihydrolipoyllysine-residue (2-methylpropanoyl)transferase] S-(2-methylbutanoyl)dihydrolipoyllysine + Thiamin diphosphate (R07604, EC 1.2.4.4). Catalysed by 2-oxoisovalerate dehydrogenase E1 component subunit alpha: AFA91_16955; 2-oxoisovalerate dehydrogenase E1 component subunit beta: AFA91_16960; 2-oxoisovalerate dehydrogenase E1 component: AFA91_13850, AFA91_23140, AFA91_27160.
- [Dihydrolipoyllysine-residue succinyltransferase] S-glutaryldihydrolipoyllysine => Enzyme N6-(dihydrolipoyl)lysine + Glutaryl-CoA. Glutaryl-CoA + Enzyme N6-(dihydrolipoyl)lysine <=> CoA + [Dihydrolipoyllysine-residue succinyltransferase] S-glutaryldihydrolipoyllysine (R02571, EC 2.3.1.61). Catalysed by 2-oxoglutarate dehydrogenase E2 component (dihydrolipoamide succinyltransferase): AFA91_09380.
- [Dihydrolipoyllysine-residue succinyltransferase] S-succinyldihydrolipoyllysine => Succinyl-CoA + Enzyme N6-(dihydrolipoyl)lysine. Succinyl-CoA + Enzyme N6-(dihydrolipoyl)lysine <=> CoA + [Dihydrolipoyllysine-residue succinyltransferase] S-succinyldihydrolipoyllysine (R02570, EC 2.3.1.61). Catalysed by 2-oxoglutarate dehydrogenase E2 component (dihydrolipoamide succinyltransferase): AFA91_09380; multifunctional 2-oxoglutarate metabolism enzyme: kgd.

Modules complete in this genome:
- Glycine cleavage system (M00621)
- Pyruvate oxidation, pyruvate => acetyl-CoA (M00307)
- Lipoic acid biosynthesis, plants and bacteria, octanoyl-ACP => dihydrolipoyl-E2/H (M00881)
